A KEGG organism pathway
Organism: Acetobacter vaccinii (Prokaryotes > Bacteria > Alphaproteobacteria > Acetobacter)
The steps and any description are KEGG's general ones. This genome's genes are matched to them by orthology.
Only part of this genome's gene assignments is listed here.

[Genes]
dnaA (FLP30_11710): chromosomal replication initiator protein [K02313]
murG (FLP30_08405): UDP-N-acetylglucosamine--N-acetylmuramyl-(pentapeptide) pyrophosphoryl-undecaprenol N-acetylglucosamine transferase [K02563; EC 2.4.1.227]
ftsZ (FLP30_08375): cell division protein FtsZ [K03531]
clpX (FLP30_10355): ATP-dependent Clp protease ATP-binding subunit ClpX [K03544]
ftsA (FLP30_08380): cell division protein FtsA [K03590]

This pathway is Cell cycle - Caulobacter - Acetobacter vaccinii.
KEGG pathway acek04112
Class: Cellular Processes > Cell growth and death
